Arginine biosynthesis - Vibrio kanaloae
KEGG pathway vka00220
Organism: Vibrio kanaloae (Prokaryotes > Bacteria > other Gammaproteobacteria > Vibrio)
Genes are placed on KEGG's reference pathway by orthology. The organism may not use every step.
Class: Metabolism > Amino acid metabolism

Ornithine biosynthesis, glutamate => ornithine (module M00028, complete in this genome)
Step 1: L-Glutamate => N-Acetyl-L-glutamate. Acetyl-CoA + L-Glutamate <=> CoA + N-Acetyl-L-glutamate (R00259, EC 2.3.1.1). Catalysed by argininosuccinate lyase / amino-acid N-acetyltransferase: argH (BTD91_07570); amino-acid N-acetyltransferase: argA (BTD91_09895); N-acetylglutamate synthase: BTD91_13360.
Step 2: N-Acetyl-L-glutamate => N-Acetyl-L-glutamate 5-phosphate. ATP + N-Acetyl-L-glutamate <=> ADP + N-Acetyl-L-glutamate 5-phosphate (R02649, EC 2.7.2.8). Catalysed by acetylglutamate kinase: argB (BTD91_07560).
Step 3: N-Acetyl-L-glutamate 5-phosphate => N-Acetyl-L-glutamate 5-semialdehyde. N-Acetyl-L-glutamate 5-semialdehyde + Orthophosphate + NADP+ <=> N-Acetyl-L-glutamate 5-phosphate + NADPH + H+ (R03443, EC 1.2.1.38). Catalysed by N-acetyl-gamma-glutamyl-phosphate reductase: argC (BTD91_07555).
Step 4: N-Acetyl-L-glutamate 5-semialdehyde => N-Acetylornithine. N-Acetylornithine + 2-Oxoglutarate <=> N-Acetyl-L-glutamate 5-semialdehyde + L-Glutamate (R02283, EC 2.6.1.11). Catalysed by acetylornithine/N-succinyldiaminopimelate aminotransferase: BTD91_07675.
Step 5: N-Acetylornithine => L-Ornithine. N-Acetylornithine + H2O <=> Acetate + L-Ornithine (R00669, EC 3.5.1.16). Catalysed by acetylornithine deacetylase: argE (BTD91_07550).

Arginine biosynthesis, ornithine => arginine (module M00844, complete in this genome)
Step 1: Carbamoyl phosphate + L-Ornithine => L-Citrulline. Carbamoyl phosphate + L-Ornithine <=> Orthophosphate + L-Citrulline (R01398, EC 2.1.3.3). Catalysed by ornithine carbamoyltransferase: argF (BTD91_07370), BTD91_08245.
Step 2: L-Citrulline + L-Aspartate => N-(L-Arginino)succinate. ATP + L-Citrulline + L-Aspartate <=> AMP + Diphosphate + N-(L-Arginino)succinate (R01954, EC 6.3.4.5). Catalysed by argininosuccinate synthase: BTD91_07565.
Step 3: N-(L-Arginino)succinate => L-Arginine + Fumarate. N-(L-Arginino)succinate <=> Fumarate + L-Arginine (R01086, EC 4.3.2.1). Catalysed by argininosuccinate lyase / amino-acid N-acetyltransferase: argH.

Ornithine-ammonia cycle (module M00978, partly present)
Step 1: Ammonia => L-Glutamine. ATP + L-Glutamate + Ammonia <=> ADP + Orthophosphate + L-Glutamine (R00253, EC 6.3.1.2). Catalysed by glutamine synthetase: glnA (BTD91_05825).
Step 2: L-Glutamine => Carbamoyl phosphate. 2 ATP + L-Glutamine + HCO3- + H2O <=> 2 ADP + Orthophosphate + L-Glutamate + Carbamoyl phosphate (R00575, EC 6.3.5.5). Catalysed by carbamoyl-phosphate synthase large subunit: carB (BTD91_04035); carbamoyl-phosphate synthase small subunit: carA (BTD91_04040).
Step 3: Carbamoyl phosphate => L-Citrulline. Reaction R01398 (argF, BTD91_08245), as in step 1 of module M00844.
Step 4: L-Citrulline => N-(L-Arginino)succinate. Reaction R01954 (BTD91_07565), as in step 2 of module M00844.
Step 5: N-(L-Arginino)succinate => L-Arginine. Reaction R01086 (argH), as in step 3 of module M00844.
Step 6: L-Arginine => CO2 + Ammonia. Reaction R13308. No gene is listed for this step.

Further reactions
* N-Acetyl-L-citrulline => L-Citrulline. N-Acetyl-L-citrulline + H2O <=> Acetate + L-Citrulline (R09107, EC 3.5.1.16). Catalysed by acetylornithine deacetylase: argE.
* L-Glutamate <=> Ammonia. L-Glutamate + NAD+ + H2O <=> 2-Oxoglutarate + Ammonia + NADH + H+ (R00243, EC 1.4.1.2). Catalysed by glutamate dehydrogenase: BTD91_14135.
* Ammonia <=> Carbamoyl phosphate. ATP + Ammonia + HCO3- <=> ADP + Carbamoyl phosphate + H2O (R00150, EC 2.7.2.2). Catalysed by carbamate kinase: arcC (BTD91_07375).
* L-Glutamate <=> Ammonia. L-Glutamate + NADP+ + H2O <=> 2-Oxoglutarate + Ammonia + NADPH + H+ (R00248, EC 1.4.1.4). Catalysed by glutamate dehydrogenase (NADP+): gdhA (BTD91_05255).
* L-Arginine <=> L-Citrulline. L-Arginine + H2O <=> L-Citrulline + Ammonia (R00552, EC 3.5.3.6). Catalysed by arginine deiminase: arcA (BTD91_07380), arcA (BTD91_08250).
* L-Glutamine => Ammonia. L-Glutamine + H2O <=> L-Glutamate + Ammonia (R00256, EC 3.5.1.2, 6.3.5.5). Catalysed by glutaminase: glsB (BTD91_08470); carbamoyl-phosphate synthase large subunit: carB; carbamoyl-phosphate synthase small subunit: carA.
* Urea => Ammonia + HCO3-. Urea + 2 H2O <=> HCO3- + 2 Ammonia (R13420, EC 3.5.1.5). Catalysed by urease subunit alpha: ureC (BTD91_03225); urease subunit beta: BTD91_03230; urease subunit gamma: ureA (BTD91_03235).
* 2-Oxoglutarate => L-Glutamate. L-Alanine + 2-Oxoglutarate <=> Pyruvate + L-Glutamate (R00258, EC 2.6.1.2). Catalysed by alanine-synthesizing transaminase: BTD91_10990.
* 2-Oxoglutarate => L-Glutamate. L-Aspartate + 2-Oxoglutarate <=> Oxaloacetate + L-Glutamate (R00355, EC 2.6.1.1). Catalysed by aspartate aminotransferase: BTD91_20065.

Modules complete in this genome
* Ornithine biosynthesis, glutamate => ornithine (M00028)
* Arginine biosynthesis, ornithine => arginine (M00844)
